Biosynthesis of various antibiotics - Corynebacterium humireducens
KEGG pathway chm00998
Organism: Corynebacterium humireducens (Prokaryotes > Bacteria > Actinomycetota > Corynebacterium)
Projected from a reference pathway through KEGG orthologs, so not all of it need apply to this organism.
Class: Metabolism > Biosynthesis of other secondary metabolites

Reactions
  Anthraniloyl-CoA => 2-Methylquinolin-4-ol. Anthraniloyl-CoA + 2 Malonyl-CoA <=> 2-Methylquinolin-4-ol + 3 CO2 + 3 CoA (R12049, EC 2.3.1.-). Catalysed by acyl carrier protein: B842_09310.
  O-Phospho-L-serine => N-[(2S)-2-Amino-2-carboxyethyl]-L-glutamate. O-Phospho-L-serine + L-Glutamate <=> N-[(2S)-2-Amino-2-carboxyethyl]-L-glutamate + Orthophosphate (R11705, EC 2.5.1.140). Catalysed by N-(2-amino-2-carboxyethyl)-L-glutamate synthase: B842_05840.
